# Ribosome biogenesis in eukaryotes - Kocuria marina subsp. indica
KEGG pathway kii03008
Organism: Kocuria marina subsp. indica (Prokaryotes > Bacteria > Actinomycetota > Kocuria)
The steps and any description are KEGG's general ones. This genome's genes are matched to them by orthology.
Only part of this genome's gene assignments is listed here.
Class: Genetic Information Processing > Translation

Genes:
- KocCE7_05245: ribonuclease III [K03685; EC 3.1.26.3]
- KocCE7_07615: oligoribonuclease [K13288; EC 3.1.-.-]
